# Proline Metabolism (SMP0384951)

Organism: Bacteroides sp. 4_1_36
Category: Metabolite Pathway / Metabolic
Propagated by homology from SMP0000815

## Description
The creation of L-proline in E. coli starts with L-glutamic acid being phosphorylated through an ATP driven glutamate 5-kinase resulting in a L-glutamic acid 5-phosphate. This compound is then reduced through an NADPH driven gamma glutamyl phosphate reductase resulting in the release of a phosphate, an NADP and a L-glutamic gamma-semialdehyde. L-glutamic gamma-semialdehyde is dehydrated spontaneously, resulting in a release of water,hydrogen ion and 1-Pyrroline-5-carboxylic acid. The latter compound is reduced by an NADPH driven pyrroline-5-carboxylate reductase which is then reduced to L-proline. L-proline works as a repressor of the pyrroline-5-carboxylate reductase enzyme and glutamate 5-kinase. Three genetic loci, proA, proB and proC control the biosynthesis of L-proline in E. coli.The pathway begins with a reaction that is catalyzed by γ-glutamyl kinase, which is encoded by proB. Next, NADPH-dependent reduction of γ-glutamyl phosphate to glutamate-5-semialdehyde, occurs through catalyzation by glutamate-5-semialdehyde dehydrogenase, encoded by proA. Following this, both enzymes join together in a multimeric bi-functional enzyme complex called γ-glutamyl kinase-GP-reductase multienzyme complex. This formation is thought to protect the highly labile glutamyl phosphate from the antagonistic nucleophilic and aqueous environment found in the cell. Finally, NADPH-dependent pyrroline-5-carboxylate reductase encoded by proC catalyzes the reduction of pyrroline 5-carboxylate into L-proline. Proline is metabolized in E. coli by returning to the form of L-glutamate, which is then degraded to α-ketoglutarate,which serves as an intermediary of the TCA cycle. Interestingly enough, L-glutamate, the obligate intermediate of the proline degradation pathway, is not able to serve as an outright source of carbon and energy for E. coli, because the rate at which glutamate transport supplies exogenous glutamate is not adequate. The process by which proline is turned into L-glutamate starts with L-proline interacting with ubiquinone through a bifunctional protein putA resulting in an ubiquinol, a hydrogen ion and a 1-pyrroline-5-carboxylic acid. The latter compound is then hydrated spontaneously resulting in a L-glutamic gamma-semialdehyde. This compound is then processed by interacting with water through an NAD driven bifunctional protein putA resulting in a hydrogen ion, NADH and L-glutamic acid.

## Reactions among these elements
1. L-Glutamic γ-semialdehyde <=> 1-Pyrroline-5-carboxylic acid
2. 1-Pyrroline-5-carboxylic acid + Hydrogen Ion + NADPH => NADP + L-Proline; enzyme: pyrroline-5-carboxylate reductase, Pyrroline-5-carboxylate reductase

## Proteins
Gamma-glutamyl phosphate reductase; Pyrroline-5-carboxylate reductase; Glutamate 5-kinase; ABC transporter; Serine acetyltransferase

## Genes in the diagram
proA, proC, ftcD, proB, DXB40_18635, pstC, DXB40_15875

## Compounds and other labels in the diagram
1-Pyrroline-5-carboxylic acid; ABC Transporter; Adenosine diphosphate; Adenosine triphosphate; Hydrogen Ion; L-Glutamic acid; L-Glutamic acid 5-phosphate; L-Glutamic γ-semialdehyde; L-Proline; NAD; NADH; NADP; NADPH; Phosphate; Protein; Ubiquinol-1; Ubiquinone-1; Water